Coenzyme A biosynthesis in Bifidobacterium avesanii

Class: Cofactor biosynthesis. Proteins placed by automatic annotation (unreviewed entries).

Sub-pathway: CoA from (R)-pantothenate
Step 1 of 5: pantothenate kinase (EC 2.7.1.33). Genes: coaX (GFD22_03025, A0A7K3TH03), coaX (GFD22_03020, A0A7K3TI75)
  (R)-pantothenate + ATP = (R)-4'-phosphopantothenate + ADP + H(+) [RHEA:16373]
Step 3 of 5: phosphopantothenoylcysteine decarboxylase (EC 4.1.1.36); phosphopantothenate--cysteine ligase (CTP) (EC 6.3.2.5). Genes: coaBC (GFD22_03015, A0A7K3TFY2)
  N-[(R)-4-phosphopantothenoyl]-L-cysteine + H(+) = (R)-4'-phosphopantetheine + CO2 [RHEA:16793]
  (R)-4'-phosphopantothenate + L-cysteine + CTP = N-[(R)-4-phosphopantothenoyl]-L-cysteine + CMP + diphosphate + H(+) [RHEA:19397]
Step 4 of 5: pantetheine-phosphate adenylyltransferase (EC 2.7.7.3). Genes: coaD (GFD22_02105, A0A7K3TGJ5)
  (R)-4'-phosphopantetheine + ATP + H(+) = 3'-dephospho-CoA + diphosphate [RHEA:19801]
